UDP-β-L-arabinose biosynthesis II (from β-L-arabinose)

Organism: Zea mays CML333
Source: MaizeGDB_E2P2_CML333 E2P2 pathway table (computationally predicted pathway/genome database)

Steps:
1. β-L-arabinopyranose + ATP => β-L-arabinose 1-phosphate + ADP + H+ (EC 2.7.1.46; L-ARABINOKINASE-RXN)
   enzyme: L-arabinokinase, encoded by Zm00026ab057050, Zm00026ab198520, Zm00026ab210540, Zm00026ab217650, Zm00026ab229630, Zm00026ab290000, Zm00026ab351080
2. H+ + β-L-arabinose 1-phosphate + UTP => UDP-β-L-arabinopyranose + diphosphate (EC 2.7.7.37; RXN-7401)
   no enzyme is linked to this step in the database

Genes (7): Zm00026ab057050, Zm00026ab198520, Zm00026ab210540, Zm00026ab217650, Zm00026ab229630, Zm00026ab290000, Zm00026ab351080

Identifier: PWY-82
Synonyms: UDP-L-arabinose biosynthesis (salvage pathway)
Pathway class: UDP-sugar Biosynthesis
Evidence in the reference record: experimental
References: PMID 14426659, 10517829, 15326166

Summary (from the reference record of this pathway):
General Information: L-Arabinose, the 4-epimer of D-xylose, is a monosaccharide found primarily in plants. It is mainly present in cell wall polymers such as pectic (rhamnogalacturonan I, rhamnogalacturonan II) and hemicellulosic (xylan, xyloglucan) components, as well as in the glycosyl-moieties of proteins such as arabinogalactan proteins and extensions [PMID 10517829, 10640355]. Although little is known of the incorporation of arabinose into these polymers or the contribution of the arabinosyl-substituents to the functions of the wall polymers, it has been demonstrated that arabinose-containing polymers are derived from UDP-L-arabinose, the activated sugar used by arabinosyltransferases. The formation of UDP-L-arabinose occurs via two routes: a) a salvage pathway leading to the formation of UDP-L-arabinose from free arabinose (this pathway), and b) a de novo synthesis route involving the epimerisation of UDP-D-xylose by a UDP-D-xylose 4-epimerase (UDP-β-L-arabinose biosynthesis I (from UDP-α-D-xylose)). In plants, the primary role of the sugar salvage pathways is presumed to be in the recycling of sugars derived from the turnover of macromolecules such as polysaccharides, galactolipids and proteoglycans, which have sugar components. Key Notes on the Enzymes: Numerous bacterial, fungal, and mammalian sugar kinase genes have been isolated and have led to the identification of three evolutionarily distinct gene families: hexokinase, ribokinase and galactokinase families. In plants, few enzymes of the galactokinase have been described: both galactokinase and arabinokinase activities have been reported in cell-free preparations from seedlings of Phaseolus aureus [PMID 14426659, 165743]; additionally, the Arabidopsis thaliana ARA1 gene encoding an arabinose kinase (its activity was detected in crude extracts) has been cloned. The formation of UDP-L-arabinose at the end of the salvage pathway is achieved by a UDP-L-arabinose pyrophosphorylase. An enzyme with such activity has been purified from pea sprouts. This enzyme (USP for 'UDP-sugar pyrophosphorylase') was shown to have a broad range of monosaccharide substrates [PMID 15326166]. Important Note: In cell wall the majority of arabinose is in a furanose, not pyranose, configuration.
